Organism: Lupinus albus
Source: MapMan bin assignment (PLAZA 5.0)

Genes assigned to this bin (2):
- Lalb_Chr05g0222381
- Lalb_Chr22g0353151

MapMan bin: Nutrient uptake > metal homeostasis > iron > regulation > iron-binding sensor (HRZ/BRUTUS)
Identifier: 25.4.2.1.1
Parent bin: Nutrient uptake > metal homeostasis > iron > regulation
